Cellular respiration > oxidative phosphorylation > cytochrome c reductase complex > component QCR6
Pisum sativum, MapMan bin assignment (PLAZA 5.0)

Identifier: 2.4.3.5
Parent bin: Cellular respiration > oxidative phosphorylation > cytochrome c reductase complex

Genes assigned to this bin (1):
- Psat1g218920
